LRRTM4
Organism: Gallus gallus

Receptors in cell-cell communication lists:
1. GPC1 (Glypican-1): listed by ConnectomeDB2025; inferred from the human pair; PMID 23911103
2. GPC3: listed by ConnectomeDB2025; inferred from the human pair; PMID 23911103
3. GPC4: listed by ConnectomeDB2025; inferred from the human pair; PMID 23911103
4. GPC5: listed by ConnectomeDB2025; inferred from the human pair; PMID 23911103
5. GPC6: listed by ConnectomeDB2025; inferred from the human pair; PMID 23911103
6. NRXN1 (Neurexin-1 (Fragment)): listed by ConnectomeDB2025; inferred from the human pair; PMID 23911103
7. PTPRS (Receptor-type tyrosine-protein phosphatase S): listed by ConnectomeDB2025; inferred from the human pair; PMID 25624497